phenolic malonylglucosides biosynthesis

Organism: Thellungiella parvula
Source: TparvulaCyc enzyme list, placed on PMN pathways by enzyme name (computationally predicted pathway/genome database)

Identifier: PWY-6930
Pathway class: Aromatic Compound Biosynthesis; Metabolic Clusters
Evidence in the reference record: experimental
References: PMID 15860007, 20626660

Summary (from the reference record of this pathway):
General Background Plants must confront many different dangerous xenobiotic compounds in their environments. Often, plant enzymes modify these compounds to change their reactivity and/or subcellular localization in order to render them less toxic [PMID 20626660]. Glycosylation, glutathione conjugation, sulfonylation, and other modifications have been observed in many plant species and their role in detoxification has been compared to xenobiotic modifications that take place in the liver [PMID 7894495]. Sometimes, multiple modifications may be introduced sequentially, such as the glycosylation followed by malonylation depicted in this pathway [PMID 6303788, 1832837, 20626660, 11598135]. About This Pathway Naphthols are phenolic xenobiotic compounds that may be encountered in the soil by plants. Studies on tobacco cultured cells indicate that naphthols are harmful. Not surprisingly, tobacco, as well as several other plant species, including Arabidopsis thaliana, Medicago truncatula, and Oryza sativa (rice) modify naphthols forming compounds such as 2-naphthol 6'-O-malonylglucoside [PMID 15860007, 20626660]. In this pathway, glucosyl moieties are first introduced by glucosyltransferases. When plants are grown in liquid media, glucosylated naphthols are excreted into the solution by some plant species, including Arabidopsis and tobacco [PMID 20626660]. However, malonyltransferases, such as two enzymes identified in Arabidopsis (PMaT1 and PMaT2) and one in tobacco can further modify the glucosylated naphthols to produce malonylated glucosides. In contrast to the glucosides, these doubly modified compounds appear to be retained within plants, presumably within the vacuole [PMID 20626660]. The compounds present in this pathway represent a subset of the products that can be formed by PMaT1 and PMaT2 in vitro. Further work will be required to understand the biologically relevant substrates of these enzymes and to gain a better understanding of how both glycosylation and subsequent malonylation of compounds contribute to plant defense against both xenobiotics and endogenously produced harmful compounds [PMID 20626660].

Reaction steps:
1. 2-naphthol + UDP-α-D-glucose => 2-naphthol glucoside + UDP + H+ (EC 2.4.1.35; RXN-12696)
   no enzyme is linked to this step in the database
2. 2-naphthol glucoside + malonyl-CoA => 2-naphthol 6'-O-malonylglucoside + coenzyme A (EC 2.3.1; RXN-12695)
   enzyme: 2-naphthol glucoside glucoside 6'-O malonyltransferase, encoded by TP7G02860, TP5G25600, TP2G18030
3. 1-naphthol + UDP-α-D-glucose => 1-naphthol glucoside + UDP + H+ (EC 2.4.1.35; RXN-12698)
   no enzyme is linked to this step in the database
4. 1-naphthol glucoside + malonyl-CoA => 1-naphthol 6'-O-malonylglucoside + coenzyme A (EC 2.3.1; RXN-12697)
   enzyme: 1-naphthol glucoside glucoside 6'-O malonyltransferase, encoded by TP7G02860, TP5G25600, TP2G18030
5. 4-methylumbelliferyl glucoside + malonyl-CoA => 4-methylumbelliferone 6'-O-malonylglucoside + coenzyme A (EC 2.3.1; RXN-12699)
   enzyme: 4-methylumbelliferyl glucoside 6'-O malonyltransferase, encoded by TP7G02860, TP5G25600, TP2G18030

Genes (3): TP7G02860, TP5G25600, TP2G18030
